Amino sugar and nucleotide sugar metabolism in Rhizophagus irregularis DAOM 181602=DAOM 197198
Subsystem of Rhizophagus_irregularis_DAOM_181602=DAOM_197198_GEM (pwendering/RhiirGEM), a genome-scale metabolic model of Rhizophagus irregularis DAOM 181602=DAOM 197198. It holds 31 reactions and 18 genes.

1. chitin amidohydrolase (r0329_e0), EC 3.5.1.41
   100 h2o + Chitin => 100 acetate + chitosan  (extracellular)
   Genes: OCT59_004790 [GLOIN_2v1870039]
   KEGG R02333; MetaNetX MNXR135159
   Note: Gibbs_energy_from_MetaCyc

2. chitinase (r0631_e0), EC 3.2.1.14
   h2o + Chitin => n acetyl d glucosamine  (extracellular)
   Genes: OCT59_010248 [GLOIN_2v1555596]
   KEGG R02334; MetaNetX MNXR135160
   Note: Gibbs_energy_from_MetaCyc

3. n acetyl d glucosamine amidohydrolase (r0834_c0), EC 3.5.1.33
   n acetyl d glucosamine + h2o => acetate + glum  (cytoplasm)
   Genes: OCT59_010774 [GLOIN_2v1585795]
   KEGG R01200; MetaNetX MNXR106861

4. atp d glucosamine 6 phosphotransferase (r0221_c0), EC 2.7.1.8
   glum + atp => d glucosamine phosphate + adp + h_plus  (cytoplasm)
   Genes: OCT59_006553 [GLOIN_2v1664607]
   KEGG R01961; MetaNetX MNXR100613

5. glucosamine 6 phosphate n acetyltransferase (r0833_c0), EC 2.3.1.4
   d glucosamine phosphate + acetyl_coa => n acetyl d glucosamine 6 phosphate + coa + h_plus  (cytoplasm)
   Genes: OCT59_013194 [GLOIN_2v1479174] or OCT59_013709 [GLOIN_2v1543581]
   KEGG R02058; MetaNetX MNXR95248

6. n acetyl d glucosamine 6 phosphate amidohydrolase (r0613_c0), EC 3.5.1.25
   n acetyl d glucosamine 6 phosphate + h2o => acetate + d glucosamine phosphate  (cytoplasm)
   Genes: OCT59_010774 [GLOIN_2v1585795]
   KEGG R02059; MetaNetX MNXR95528

7. glucosamine 6 phosphate isomerase (r0930_c0), EC 3.5.99.6
   d glucosamine phosphate + h2o => nh3 + d fructose 6 phosphate  (cytoplasm)
   Genes: OCT59_011447 [GLOIN_2v1672579]
   KEGG R00765; MetaNetX MNXR150948

8. n acetylglucosamine phosphate mutase (r0832_c0), EC 5.4.2.3
   n acetyl d glucosamine 6 phosphate <=> n acetyl d glucosamine 1 phosphate  (cytoplasm)
   Genes: OCT59_029891 [GLOIN_2v1656795]
   KEGG R08193; MetaNetX MNXR149987

9. utp n acetyl alpha d glucosamine 1 phosphate uridylyltransferase (r0041_c0), EC 2.7.7.23
   n acetyl d glucosamine 1 phosphate + utp + h_plus <=> udp n acetylglucosamine + ppi  (cytoplasm)
   Genes: OCT59_023100 [GLOIN_2v1495529]
   KEGG R00416; MetaNetX MNXR146690

10. chitin synthase (r0065_c0), EC 2.4.1.16
   100 udp n acetylglucosamine => 100 udp + chitin  (cytoplasm)
   Genes: OCT59_006241 [GLOIN_2v1463524] or OCT59_005620 [GLOIN_2v1833763] or OCT59_027466 [GLOIN_2v1784044] or OCT59_014914 [GLOIN_2v1765056] or OCT59_021691 [GLOIN_2v1864359] or OCT59_021599 [GLOIN_2v1807962]
   KEGG R06028
   Note: Ca-Chs1; Gibbs_energy_from_MetaCyc

11. chitin oligomer n3 synthesis (r1098_c0), EC 2.4.1.16
   3 udp n acetylglucosamine [cytoplasm] => 3 udp [cytoplasm] + chitin oligomer n3 [extracellular]
   Genes: OCT59_005620 [GLOIN_2v1833763] or OCT59_006241 [GLOIN_2v1463524] or OCT59_021599 [GLOIN_2v1807962] or OCT59_027466 [GLOIN_2v1784044] or OCT59_014914 [GLOIN_2v1765056] or OCT59_021691 [GLOIN_2v1864359]

12. lipochitooligosaccharide n3 16 0 (r1118_c0), EC 3.5.1.-
   palmitoyl_coa [cytoplasm] + h2o [cytoplasm] + chitin oligomer n3 [extracellular] => acetate [cytoplasm] + coa [cytoplasm] + h_plus [cytoplasm] + lipochitooligosaccharide n3 16 0 [extracellular]
   Genes: OCT59_020739 [GLOIN_2v1701028] or OCT59_004825 [GLOIN_2v1449983]

13. lipochitooligosaccharide n3 16 1 (r1122_c0), EC 3.5.1.-
   h2o [cytoplasm] + chitin oligomer n3 [extracellular] + 9z hexadecenoyl coa [cytoplasm] => acetate [cytoplasm] + coa [cytoplasm] + h_plus [cytoplasm] + lipochitooligosaccharide n3 16 1 [extracellular]
   Genes: OCT59_020739 [GLOIN_2v1701028] or OCT59_004825 [GLOIN_2v1449983]

14. lipochitooligosaccharide n3 18 0 (r1126_c0), EC 3.5.1.-
   stearyl_coa [cytoplasm] + h2o [cytoplasm] + chitin oligomer n3 [extracellular] => acetate [cytoplasm] + coa [cytoplasm] + h_plus [cytoplasm] + lipochitooligosaccharide n3 18 0 [extracellular]
   Genes: OCT59_020739 [GLOIN_2v1701028] or OCT59_004825 [GLOIN_2v1449983]

15. lipochitooligosaccharide n3 18 1 d9 (r1130_c0), EC 3.5.1.-
   oleoyl_coa [cytoplasm] + h2o [cytoplasm] + chitin oligomer n3 [extracellular] => acetate [cytoplasm] + coa [cytoplasm] + h_plus [cytoplasm] + lipochitooligosaccharide n3 18 1 d9 [extracellular]
   Genes: OCT59_020739 [GLOIN_2v1701028] or OCT59_004825 [GLOIN_2v1449983]

16. chitin oligomer n4 synthesis (r1099_c0), EC 2.4.1.16
   4 udp n acetylglucosamine [cytoplasm] => 4 udp [cytoplasm] + chitin oligomer n4 [extracellular]
   Genes: OCT59_005620 [GLOIN_2v1833763] or OCT59_006241 [GLOIN_2v1463524] or OCT59_021599 [GLOIN_2v1807962] or OCT59_027466 [GLOIN_2v1784044] or OCT59_014914 [GLOIN_2v1765056] or OCT59_021691 [GLOIN_2v1864359]

17. lipochitooligosaccharide n4 16 0 (r1119_c0), EC 3.5.1.-
   palmitoyl_coa [cytoplasm] + h2o [cytoplasm] + chitin oligomer n4 [extracellular] => acetate [cytoplasm] + coa [cytoplasm] + h_plus [cytoplasm] + lipochitooligosaccharide n4 16 0 [extracellular]
   Genes: OCT59_020739 [GLOIN_2v1701028] or OCT59_004825 [GLOIN_2v1449983]

18. lipochitooligosaccharide n4 16 1 (r1123_c0), EC 3.5.1.-
   h2o [cytoplasm] + chitin oligomer n4 [extracellular] + 9z hexadecenoyl coa [cytoplasm] => acetate [cytoplasm] + coa [cytoplasm] + h_plus [cytoplasm] + lipochitooligosaccharide n4 16 1 [extracellular]
   Genes: OCT59_020739 [GLOIN_2v1701028] or OCT59_004825 [GLOIN_2v1449983]

19. lipochitooligosaccharide n4 18 0 (r1127_c0), EC 3.5.1.-
   stearyl_coa [cytoplasm] + h2o [cytoplasm] + chitin oligomer n4 [extracellular] => acetate [cytoplasm] + coa [cytoplasm] + h_plus [cytoplasm] + lipochitooligosaccharide n4 18 0 [extracellular]
   Genes: OCT59_020739 [GLOIN_2v1701028] or OCT59_004825 [GLOIN_2v1449983]

20. lipochitooligosaccharide n4 18 1 d9 (r1131_c0), EC 3.5.1.-
   oleoyl_coa [cytoplasm] + h2o [cytoplasm] + chitin oligomer n4 [extracellular] => acetate [cytoplasm] + coa [cytoplasm] + h_plus [cytoplasm] + lipochitooligosaccharide n4 18 1 d9 [extracellular]
   Genes: OCT59_020739 [GLOIN_2v1701028] or OCT59_004825 [GLOIN_2v1449983]

21. chitin oligomer n5 synthesis (r1100_c0), EC 2.4.1.16
   5 udp n acetylglucosamine [cytoplasm] => 5 udp [cytoplasm] + chitin oligomer n5 [extracellular]
   Genes: OCT59_005620 [GLOIN_2v1833763] or OCT59_006241 [GLOIN_2v1463524] or OCT59_021599 [GLOIN_2v1807962] or OCT59_027466 [GLOIN_2v1784044] or OCT59_014914 [GLOIN_2v1765056] or OCT59_021691 [GLOIN_2v1864359]

22. lipochitooligosaccharide n5 16 0 (r1120_c0), EC 3.5.1.-
   palmitoyl_coa [cytoplasm] + h2o [cytoplasm] + chitin oligomer n5 [extracellular] => acetate [cytoplasm] + coa [cytoplasm] + h_plus [cytoplasm] + lipochitooligosaccharide n5 16 0 [extracellular]
   Genes: OCT59_020739 [GLOIN_2v1701028] or OCT59_004825 [GLOIN_2v1449983]

23. lipochitooligosaccharide n5 16 1 (r1124_c0), EC 3.5.1.-
   h2o [cytoplasm] + chitin oligomer n5 [extracellular] + 9z hexadecenoyl coa [cytoplasm] => acetate [cytoplasm] + coa [cytoplasm] + h_plus [cytoplasm] + lipochitooligosaccharide n5 16 1 [extracellular]
   Genes: OCT59_020739 [GLOIN_2v1701028] or OCT59_004825 [GLOIN_2v1449983]

24. lipochitooligosaccharide n5 18 0 (r1128_c0), EC 3.5.1.-
   stearyl_coa [cytoplasm] + h2o [cytoplasm] + chitin oligomer n5 [extracellular] => acetate [cytoplasm] + coa [cytoplasm] + h_plus [cytoplasm] + lipochitooligosaccharide n5 18 0 [extracellular]
   Genes: OCT59_020739 [GLOIN_2v1701028] or OCT59_004825 [GLOIN_2v1449983]

25. lipochitooligosaccharide n5 18 1 d9 (r1132_c0), EC 3.5.1.-
   oleoyl_coa [cytoplasm] + h2o [cytoplasm] + chitin oligomer n5 [extracellular] => acetate [cytoplasm] + coa [cytoplasm] + h_plus [cytoplasm] + lipochitooligosaccharide n5 18 1 d9 [extracellular]
   Genes: OCT59_020739 [GLOIN_2v1701028] or OCT59_004825 [GLOIN_2v1449983]

26. chitin oligomer n6 synthesis (r1101_c0), EC 2.4.1.16
   6 udp n acetylglucosamine [cytoplasm] => 6 udp [cytoplasm] + chitin oligomer n6 [extracellular]
   Genes: OCT59_005620 [GLOIN_2v1833763] or OCT59_006241 [GLOIN_2v1463524] or OCT59_021599 [GLOIN_2v1807962] or OCT59_027466 [GLOIN_2v1784044] or OCT59_014914 [GLOIN_2v1765056] or OCT59_021691 [GLOIN_2v1864359]

27. lipochitooligosaccharide n6 16 0 (r1121_c0), EC 3.5.1.-
   palmitoyl_coa [cytoplasm] + h2o [cytoplasm] + chitin oligomer n6 [extracellular] => acetate [cytoplasm] + coa [cytoplasm] + h_plus [cytoplasm] + lipochitooligosaccharide n6 16 0 [extracellular]
   Genes: OCT59_020739 [GLOIN_2v1701028] or OCT59_004825 [GLOIN_2v1449983]

28. lipochitooligosaccharide n6 16 1 (r1125_c0), EC 3.5.1.-
   h2o [cytoplasm] + chitin oligomer n6 [extracellular] + 9z hexadecenoyl coa [cytoplasm] => acetate [cytoplasm] + coa [cytoplasm] + h_plus [cytoplasm] + lipochitooligosaccharide n6 16 1 [extracellular]
   Genes: OCT59_020739 [GLOIN_2v1701028] or OCT59_004825 [GLOIN_2v1449983]

29. lipochitooligosaccharide n6 18 0 (r1129_c0), EC 3.5.1.-
   stearyl_coa [cytoplasm] + h2o [cytoplasm] + chitin oligomer n6 [extracellular] => acetate [cytoplasm] + coa [cytoplasm] + h_plus [cytoplasm] + lipochitooligosaccharide n6 18 0 [extracellular]
   Genes: OCT59_020739 [GLOIN_2v1701028] or OCT59_004825 [GLOIN_2v1449983]

30. lipochitooligosaccharide n6 18 1 d9 (r1133_c0), EC 3.5.1.-
   oleoyl_coa [cytoplasm] + h2o [cytoplasm] + chitin oligomer n6 [extracellular] => acetate [cytoplasm] + coa [cytoplasm] + h_plus [cytoplasm] + lipochitooligosaccharide n6 18 1 d9 [extracellular]
   Genes: OCT59_020739 [GLOIN_2v1701028] or OCT59_004825 [GLOIN_2v1449983]

31. n acetylglucosamine kinase (r0929_c0), EC 2.7.1.59
   n acetyl d glucosamine + atp => n acetyl d glucosamine 6 phosphate + adp + h_plus  (cytoplasm)
   Genes: OCT59_028286 [GLOIN_2v1718949] or OCT59_006553 [GLOIN_2v1664607]
   KEGG R01201; MetaNetX MNXR95249
   Note: Candida albicans: Nag1

Genes: OCT59_023100, OCT59_006241, OCT59_005620, OCT59_027466, OCT59_014914, OCT59_021691, OCT59_021599, OCT59_006553, OCT59_004790, OCT59_010774, OCT59_010248, OCT59_029891, OCT59_013194, OCT59_013709, OCT59_028286, OCT59_011447, OCT59_020739, OCT59_004825